Organism: Homo sapiens
Modification: phosphorylation
Evidence: text mining, prediction, high-throughput screens or automatic expansion of pathway diagrams; not curated as such by hand; the effect may be indirect

Proteins and sites reported downstream:
1. EGFR: Tyr869 [Sparser; PMID 19074873]

Upstream protein: HPSE
Protein name: Heparanase